(R)-mevalonate degradation in Levilactobacillus suantsaii

Class: Metabolic intermediate metabolism. Proteins placed by automatic annotation (unreviewed entries).

Sub-pathway: (S)-3-hydroxy-3-methylglutaryl-CoA from (R)-mevalonate
Step 1 of 1: hydroxymethylglutaryl-CoA reductase (EC 1.1.1.88). Genes: DXH47_07475 (A0A4Q0VJK2)
  (R)-mevalonate + 2 NAD(+) + CoA = (3S)-3-hydroxy-3-methylglutaryl-CoA + 2 NADH + 2 H(+) [RHEA:14833]
